Pathway: O-Antigen nucleotide sugar biosynthesis - Bengtsoniella intestinalis
KEGG pathway bie00541
Organism: Bengtsoniella intestinalis (Prokaryotes > Bacteria > Clostridia > Bengtsoniella)
Derived from the reference map by orthology, which does not show that the pathway is active here.
Only part of this genome's gene assignments is listed here.
Class: Metabolism > Glycan biosynthesis and metabolism

[Reactions]
* UDP-N-acetyl-alpha-D-glucosamine <=> UDP-N-acetyl-D-mannosamine (R00420, EC 5.1.3.14). Catalysed by UDP-N-acetylglucosamine 2-epimerase (non-hydrolysing): wecB (RFF05_11880).
